Organism: Nakamurella aerolata. Proteins placed by automatic annotation (unreviewed entries).

Sub-pathway: (S)-tetrahydrodipicolinate from L-aspartate
Step 1 of 4: aspartate kinase (EC 2.7.2.4). Genes: HKD39_03705 (A0A849A451)
  L-aspartate + ATP = 4-phospho-L-aspartate + ADP [RHEA:23776]
Step 2 of 4: aspartate-semialdehyde dehydrogenase (EC 1.2.1.11). Genes: asd (HKD39_03710, A0A849A6U8)
  L-aspartate 4-semialdehyde + phosphate + NADP(+) = 4-phospho-L-aspartate + NADPH + H(+) [RHEA:24284]
Step 3 of 4: 4-hydroxy-tetrahydrodipicolinate synthase (EC 4.3.3.7). Genes: dapA (HKD39_00720, A0A849A105)
  L-aspartate 4-semialdehyde + pyruvate = (2S,4S)-4-hydroxy-2,3,4,5-tetrahydrodipicolinate + H2O + H(+) [RHEA:34171]

Sub-pathway: LL-2,6-diaminopimelate from (S)-tetrahydrodipicolinate (succinylase route)
Step 1 of 3: 2,3,4,5-tetrahydropyridine-2,6-dicarboxylate N-succinyltransferase (EC 2.3.1.117). Genes: dapD (HKD39_16780, A0A849A8P4)
  (S)-2,3,4,5-tetrahydrodipicolinate + succinyl-CoA + H2O = (S)-2-succinylamino-6-oxoheptanedioate + CoA [RHEA:17325]
Step 3 of 3: succinyl-diaminopimelate desuccinylase (EC 3.5.1.18). Genes: HKD39_01110 (A0A849ABS0)
  N-succinyl-(2S,6S)-2,6-diaminopimelate + H2O = (2S,6S)-2,6-diaminopimelate + succinate [RHEA:22608]

Sub-pathway: DL-2,6-diaminopimelate from LL-2,6-diaminopimelate
Step 1 of 1: diaminopimelate epimerase (EC 5.1.1.7). Genes: dapF (HKD39_10215, A0A849AGW0)
  (2S,6S)-2,6-diaminopimelate = meso-2,6-diaminopimelate [RHEA:15393]

Sub-pathway: L-lysine from DL-2,6-diaminopimelate
Step 1 of 1: diaminopimelate decarboxylase (EC 4.1.1.20). Genes: lysA (HKD39_17535, A0A849AG88)
  meso-2,6-diaminopimelate + H(+) = L-lysine + CO2 [RHEA:15101]

Pathway: L-lysine biosynthesis via DAP pathway (amino-acid biosynthesis) in Nakamurella aerolata.
